Organism: Fragaria vesca
Source: PlantRegMap
Method: promoter motif matches that lie in conserved elements or pass the FunTFBS conservation filter

Targets with a functional binding site (FunTFBS) (62):
gene34601-v1.0-hybrid, gene28208-v1.0-hybrid, gene02142-v1.0-hybrid, gene23573-v1.0-hybrid, gene17887-v1.0-hybrid, gene15379-v1.0-hybrid, gene01235-v1.0-hybrid, gene30436-v1.0-hybrid, gene26077-v1.0-hybrid, gene09542-v1.0-hybrid, gene05549-v1.0-hybrid, gene08542-v1.0-hybrid, gene17275-v1.0-hybrid, gene20356-v1.0-hybrid, gene25907-v1.0-hybrid, gene26519-v1.0-hybrid, gene24110-v1.0-hybrid, gene30200-v1.0-hybrid, gene09525-v1.0-hybrid, gene28547-v1.0-hybrid, gene13456-v1.0-hybrid, gene01974-v1.0-hybrid, gene32186-v1.0-hybrid, gene01715-v1.0-hybrid, gene09637-v1.0-hybrid,
gene31427-v1.0-hybrid, gene00792-v1.0-hybrid, gene07742-v1.0-hybrid, gene17886-v1.0-hybrid, gene09537-v1.0-hybrid, gene05550-v1.0-hybrid, gene05704-v1.0-hybrid, gene17353-v1.0-hybrid, gene20965-v1.0-hybrid, gene28229-v1.0-hybrid, gene05705-v1.0-hybrid, gene11769-v1.0-hybrid, gene30221-v1.0-hybrid, gene31324-v1.0-hybrid, gene25883-v1.0-hybrid, gene34399-v1.0-hybrid, gene02616-v1.0-hybrid, gene18861-v1.0-hybrid, gene04392-v1.0-hybrid, gene06643-v1.0-hybrid, gene09342-v1.0-hybrid, gene03668-v1.0-hybrid, gene10112-v1.0-hybrid, gene06637-v1.0-hybrid, gene30623-v1.0-hybrid,
gene09541-v1.0-hybrid, gene30285-v1.0-hybrid, gene30152-v1.0-hybrid, gene23111-v1.0-hybrid, gene15173-v1.0-hybrid, gene27625-v1.0-hybrid, gene01769-v1.0-hybrid, gene23530-v1.0-hybrid, gene11913-v1.0-hybrid, gene12685-v1.0-hybrid, gene31428-v1.0-hybrid, gene06719-v1.0-hybrid

Targets with a motif in a conserved element (586):
gene30406-v1.0-hybrid, gene08741-v1.0-hybrid, gene08600-v1.0-hybrid, gene26172-v1.0-hybrid, gene12058-v1.0-hybrid, gene04883-v1.0-hybrid, gene28196-v1.0-hybrid, gene24619-v1.0-hybrid, gene14546-v1.0-hybrid, gene34972-v1.0-hybrid, gene32527-v1.0-hybrid, gene23903-v1.0-hybrid, gene31820-v1.0-hybrid, gene11572-v1.0-hybrid, gene30522-v1.0-hybrid, gene18326-v1.0-hybrid, gene19226-v1.0-hybrid, gene09478-v1.0-hybrid, gene00882-v1.0-hybrid, gene00598-v1.0-hybrid, gene17065-v1.0-hybrid, gene11093-v1.0-hybrid, gene19634-v1.0-hybrid, gene19225-v1.0-hybrid, gene06696-v1.0-hybrid,
gene14474-v1.0-hybrid, gene27209-v1.0-hybrid, gene08000-v1.0-hybrid, gene17405-v1.0-hybrid, gene09543-v1.0-hybrid, gene13195-v1.0-hybrid, gene07703-v1.0-hybrid, gene23655-v1.0-hybrid, gene15620-v1.0-hybrid, gene26422-v1.0-hybrid, gene03278-v1.0-hybrid, gene09020-v1.0-hybrid, gene06045-v1.0-hybrid, gene10055-v1.0-hybrid, gene13211-v1.0-hybrid, gene24310-v1.0-hybrid, gene24054-v1.0-hybrid, gene03575-v1.0-hybrid, gene07076-v1.0-hybrid, gene02728-v1.0-hybrid, gene20793-v1.0-hybrid, gene16984-v1.0-hybrid, gene18831-v1.0-hybrid, gene25886-v1.0-hybrid, gene12346-v1.0-hybrid,
gene14440-v1.0-hybrid, gene32690-v1.0-hybrid, gene04420-v1.0-hybrid, gene00583-v1.0-hybrid, gene16208-v1.0-hybrid, gene11483-v1.0-hybrid, gene27871-v1.0-hybrid, gene17076-v1.0-hybrid, gene03876-v1.0-hybrid, gene06553-v1.0-hybrid, gene10576-v1.0-hybrid, gene30747-v1.0-hybrid, gene02700-v1.0-hybrid, gene20075-v1.0-hybrid, gene28947-v1.0-hybrid, gene30382-v1.0-hybrid, gene12269-v1.0-hybrid, gene22427-v1.0-hybrid, gene17114-v1.0-hybrid, gene27000-v1.0-hybrid, gene17879-v1.0-hybrid, gene08580-v1.0-hybrid, gene02498-v1.0-hybrid, gene18214-v1.0-hybrid, gene26054-v1.0-hybrid,
gene05756-v1.0-hybrid, gene03179-v1.0-hybrid, gene31794-v1.0-hybrid, gene21292-v1.0-hybrid, gene32338-v1.0-hybrid, gene19585-v1.0-hybrid, gene11335-v1.0-hybrid, gene14537-v1.0-hybrid, gene14915-v1.0-hybrid, gene27722-v1.0-hybrid, gene13305-v1.0-hybrid, gene21415-v1.0-hybrid, gene10536-v1.0-hybrid, gene24679-v1.0-hybrid, gene25656-v1.0-hybrid, gene30766-v1.0-hybrid, gene28315-v1.0-hybrid, gene02470-v1.0-hybrid, gene13505-v1.0-hybrid, gene31841-v1.0-hybrid, gene13904-v1.0-hybrid, gene25099-v1.0-hybrid, gene25333-v1.0-hybrid, gene13176-v1.0-hybrid, gene22202-v1.0-hybrid,
gene12224-v1.0-hybrid, gene26124-v1.0-hybrid, gene08430-v1.0-hybrid, gene31445-v1.0-hybrid, gene11557-v1.0-hybrid, gene32303-v1.0-hybrid, gene30914-v1.0-hybrid, gene34637-v1.0-hybrid, gene16030-v1.0-hybrid, gene21367-v1.0-hybrid, gene21797-v1.0-hybrid, gene22529-v1.0-hybrid, gene11045-v1.0-hybrid, gene13466-v1.0-hybrid, gene03889-v1.0-hybrid, gene15458-v1.0-hybrid, gene26711-v1.0-hybrid, gene05698-v1.0-hybrid, gene13826-v1.0-hybrid, gene15360-v1.0-hybrid, gene29584-v1.0-hybrid, gene12528-v1.0-hybrid, gene17888-v1.0-hybrid, gene11400-v1.0-hybrid, gene20864-v1.0-hybrid,
gene14630-v1.0-hybrid, gene16789-v1.0-hybrid, gene07912-v1.0-hybrid, gene13225-v1.0-hybrid, gene10962-v1.0-hybrid, gene30665-v1.0-hybrid, gene09544-v1.0-hybrid, gene15954-v1.0-hybrid, gene30261-v1.0-hybrid, gene31086-v1.0-hybrid, gene10820-v1.0-hybrid, gene15537-v1.0-hybrid, gene06570-v1.0-hybrid, gene09807-v1.0-hybrid, gene11750-v1.0-hybrid, gene08632-v1.0-hybrid, gene13504-v1.0-hybrid, gene28522-v1.0-hybrid, gene14439-v1.0-hybrid, gene20366-v1.0-hybrid, gene10174-v1.0-hybrid, gene09051-v1.0-hybrid, gene23993-v1.0-hybrid, gene13953-v1.0-hybrid, gene30850-v1.0-hybrid,
gene11300-v1.0-hybrid, gene31759-v1.0-hybrid, gene19254-v1.0-hybrid, gene25785-v1.0-hybrid, gene02694-v1.0-hybrid, gene07328-v1.0-hybrid, gene11313-v1.0-hybrid, gene30715-v1.0-hybrid, gene32409-v1.0-hybrid, gene19447-v1.0-hybrid, gene34377-v1.0-hybrid, gene11134-v1.0-hybrid, gene25729-v1.0-hybrid, gene12376-v1.0-hybrid, gene00545-v1.0-hybrid, gene24044-v1.0-hybrid, gene14806-v1.0-hybrid, gene20975-v1.0-hybrid, gene25797-v1.0-hybrid, gene03793-v1.0-hybrid, gene12076-v1.0-hybrid, gene16806-v1.0-hybrid, gene07643-v1.0-hybrid, gene31679-v1.0-hybrid, gene05648-v1.0-hybrid,
gene19580-v1.0-hybrid, gene07441-v1.0-hybrid, gene01041-v1.0-hybrid, gene11030-v1.0-hybrid, gene23367-v1.0-hybrid, gene15124-v1.0-hybrid, gene05183-v1.0-hybrid, gene04947-v1.0-hybrid, gene07687-v1.0-hybrid, gene10855-v1.0-hybrid, gene30834-v1.0-hybrid, gene09494-v1.0-hybrid, gene15000-v1.0-hybrid, gene00602-v1.0-hybrid, gene02045-v1.0-hybrid, gene05978-v1.0-hybrid, gene11555-v1.0-hybrid, gene06451-v1.0-hybrid, gene09498-v1.0-hybrid, gene07799-v1.0-hybrid, gene24272-v1.0-hybrid, gene08037-v1.0-hybrid, gene26015-v1.0-hybrid, gene19891-v1.0-hybrid, gene05024-v1.0-hybrid,
gene30585-v1.0-hybrid, gene00866-v1.0-hybrid, gene15309-v1.0-hybrid, gene30201-v1.0-hybrid, gene15221-v1.0-hybrid, gene30893-v1.0-hybrid, gene11389-v1.0-hybrid, gene09397-v1.0-hybrid, gene09805-v1.0-hybrid, gene26055-v1.0-hybrid, gene29614-v1.0-hybrid, gene26423-v1.0-hybrid, gene08695-v1.0-hybrid, gene09563-v1.0-hybrid, gene31297-v1.0-hybrid, gene05358-v1.0-hybrid, gene15222-v1.0-hybrid, gene23544-v1.0-hybrid, gene13349-v1.0-hybrid, gene18431-v1.0-hybrid, gene07616-v1.0-hybrid, gene11996-v1.0-hybrid, gene11762-v1.0-hybrid, gene26538-v1.0-hybrid, gene20730-v1.0-hybrid,
gene12473-v1.0-hybrid, gene24620-v1.0-hybrid, gene16777-v1.0-hybrid, gene28393-v1.0-hybrid, gene01900-v1.0-hybrid, gene13611-v1.0-hybrid, gene28552-v1.0-hybrid, gene23863-v1.0-hybrid, gene16058-v1.0-hybrid, gene10487-v1.0-hybrid, gene07939-v1.0-hybrid, gene15487-v1.0-hybrid, gene16209-v1.0-hybrid, gene03708-v1.0-hybrid, gene09102-v1.0-hybrid, gene29262-v1.0-hybrid, gene29641-v1.0-hybrid, gene07968-v1.0-hybrid, gene05275-v1.0-hybrid, gene27750-v1.0-hybrid, gene14770-v1.0-hybrid, gene00876-v1.0-hybrid, gene27559-v1.0-hybrid, gene01869-v1.0-hybrid, gene19912-v1.0-hybrid,
gene23878-v1.0-hybrid, gene19376-v1.0-hybrid, gene08077-v1.0-hybrid, gene03717-v1.0-hybrid, gene06164-v1.0-hybrid, gene22075-v1.0-hybrid, gene21247-v1.0-hybrid, gene02046-v1.0-hybrid, gene09606-v1.0-hybrid, gene05557-v1.0-hybrid, gene11660-v1.0-hybrid, gene06588-v1.0-hybrid, gene24096-v1.0-hybrid, gene02447-v1.0-hybrid, gene11482-v1.0-hybrid, gene26478-v1.0-hybrid, gene28371-v1.0-hybrid, gene04391-v1.0-hybrid, gene19490-v1.0-hybrid, gene04472-v1.0-hybrid, gene24324-v1.0-hybrid, gene21521-v1.0-hybrid, gene16029-v1.0-hybrid, gene31212-v1.0-hybrid, gene25796-v1.0-hybrid,
gene24932-v1.0-hybrid, gene31512-v1.0-hybrid, gene03729-v1.0-hybrid, gene20860-v1.0-hybrid, gene08599-v1.0-hybrid, gene30681-v1.0-hybrid, gene28703-v1.0-hybrid, gene02388-v1.0-hybrid, gene11021-v1.0-hybrid, gene18127-v1.0-hybrid, gene27613-v1.0-hybrid, gene18778-v1.0-hybrid, gene04197-v1.0-hybrid, gene03165-v1.0-hybrid, gene00841-v1.0-hybrid, gene12981-v1.0-hybrid, gene28449-v1.0-hybrid, gene21430-v1.0-hybrid, gene13177-v1.0-hybrid, gene34745-v1.0-hybrid, gene03888-v1.0-hybrid, gene16091-v1.0-hybrid, gene05273-v1.0-hybrid, gene31192-v1.0-hybrid, gene24407-v1.0-hybrid,
gene23549-v1.0-hybrid, gene01669-v1.0-hybrid, gene31556-v1.0-hybrid, gene21597-v1.0-hybrid, gene16771-v1.0-hybrid, gene30915-v1.0-hybrid, gene08737-v1.0-hybrid, gene24689-v1.0-hybrid, gene26808-v1.0-hybrid, gene22408-v1.0-hybrid, gene05926-v1.0-hybrid, gene30796-v1.0-hybrid, gene20534-v1.0-hybrid, gene16676-v1.0-hybrid, gene23431-v1.0-hybrid, gene20830-v1.0-hybrid, gene34140-v1.0-hybrid, gene28188-v1.0-hybrid, gene12769-v1.0-hybrid, gene02228-v1.0-hybrid, gene23733-v1.0-hybrid, gene05332-v1.0-hybrid, gene11140-v1.0-hybrid, gene25651-v1.0-hybrid, gene34335-v1.0-hybrid,
gene06334-v1.0-hybrid, gene31985-v1.0-hybrid, gene18696-v1.0-hybrid, gene07647-v1.0-hybrid, gene03279-v1.0-hybrid, gene15485-v1.0-hybrid, gene20337-v1.0-hybrid, gene14924-v1.0-hybrid, gene12072-v1.0-hybrid, gene17109-v1.0-hybrid, gene31856-v1.0-hybrid, gene22903-v1.0-hybrid, gene13299-v1.0-hybrid, gene10890-v1.0-hybrid, gene02093-v1.0-hybrid, gene15315-v1.0-hybrid, gene09559-v1.0-hybrid, gene26248-v1.0-hybrid, gene13762-v1.0-hybrid, gene08322-v1.0-hybrid, gene19573-v1.0-hybrid, gene07068-v1.0-hybrid, gene31984-v1.0-hybrid, gene29711-v1.0-hybrid, gene13412-v1.0-hybrid,
gene10110-v1.0-hybrid, gene32199-v1.0-hybrid, gene09862-v1.0-hybrid, gene12714-v1.0-hybrid, gene04946-v1.0-hybrid, gene11256-v1.0-hybrid, gene20983-v1.0-hybrid, gene30403-v1.0-hybrid, gene01569-v1.0-hybrid, gene01761-v1.0-hybrid, gene15051-v1.0-hybrid, gene12856-v1.0-hybrid, gene16990-v1.0-hybrid, gene27778-v1.0-hybrid, gene29743-v1.0-hybrid, gene28838-v1.0-hybrid, gene24654-v1.0-hybrid, gene29283-v1.0-hybrid, gene23760-v1.0-hybrid, gene32298-v1.0-hybrid, gene23720-v1.0-hybrid, gene10508-v1.0-hybrid, gene08362-v1.0-hybrid, gene00472-v1.0-hybrid, gene24032-v1.0-hybrid,
gene25786-v1.0-hybrid, gene22755-v1.0-hybrid, gene04414-v1.0-hybrid, gene28954-v1.0-hybrid, gene25718-v1.0-hybrid, gene24095-v1.0-hybrid, gene23980-v1.0-hybrid, gene15987-v1.0-hybrid, gene21064-v1.0-hybrid, gene24744-v1.0-hybrid, gene01966-v1.0-hybrid, gene02598-v1.0-hybrid, gene25643-v1.0-hybrid, gene32677-v1.0-hybrid, gene28087-v1.0-hybrid, gene15536-v1.0-hybrid, gene18027-v1.0-hybrid, gene05093-v1.0-hybrid, gene19706-v1.0-hybrid, gene20971-v1.0-hybrid, gene14570-v1.0-hybrid, gene27315-v1.0-hybrid, gene02277-v1.0-hybrid, gene04306-v1.0-hybrid, gene23197-v1.0-hybrid,
gene30967-v1.0-hybrid, gene22034-v1.0-hybrid, gene04941-v1.0-hybrid, gene15035-v1.0-hybrid, gene15233-v1.0-hybrid, gene03973-v1.0-hybrid, gene33942-v1.0-hybrid, gene17700-v1.0-hybrid, gene23253-v1.0-hybrid, gene16057-v1.0-hybrid, gene12400-v1.0-hybrid, gene28997-v1.0-hybrid, gene24425-v1.0-hybrid, gene13166-v1.0-hybrid, gene16157-v1.0-hybrid, gene03563-v1.0-hybrid, gene30803-v1.0-hybrid, gene27561-v1.0-hybrid, gene10107-v1.0-hybrid, gene09015-v1.0-hybrid, gene26958-v1.0-hybrid, gene28151-v1.0-hybrid, gene20296-v1.0-hybrid, gene03677-v1.0-hybrid, gene19588-v1.0-hybrid,
gene26337-v1.0-hybrid, gene15764-v1.0-hybrid, gene10269-v1.0-hybrid, gene25122-v1.0-hybrid, gene11995-v1.0-hybrid, gene13174-v1.0-hybrid, gene21532-v1.0-hybrid, gene28216-v1.0-hybrid, gene22566-v1.0-hybrid, gene31845-v1.0-hybrid, gene21570-v1.0-hybrid, gene01667-v1.0-hybrid, gene04385-v1.0-hybrid, gene05649-v1.0-hybrid, gene15887-v1.0-hybrid, gene11761-v1.0-hybrid, gene32626-v1.0-hybrid, gene15142-v1.0-hybrid, gene08075-v1.0-hybrid, gene15405-v1.0-hybrid, gene31087-v1.0-hybrid, gene06820-v1.0-hybrid, gene22279-v1.0-hybrid, gene15234-v1.0-hybrid, gene26285-v1.0-hybrid,
gene18626-v1.0-hybrid, gene24433-v1.0-hybrid, gene32185-v1.0-hybrid, gene21705-v1.0-hybrid, gene29739-v1.0-hybrid, gene02450-v1.0-hybrid, gene09076-v1.0-hybrid, gene03427-v1.0-hybrid, gene26647-v1.0-hybrid, gene26891-v1.0-hybrid, gene04305-v1.0-hybrid, gene21395-v1.0-hybrid, gene28949-v1.0-hybrid, gene03519-v1.0-hybrid, gene25332-v1.0-hybrid, gene08015-v1.0-hybrid, gene08349-v1.0-hybrid, gene22004-v1.0-hybrid, gene19444-v1.0-hybrid, gene29439-v1.0-hybrid, gene18387-v1.0-hybrid, gene20921-v1.0-hybrid, gene09385-v1.0-hybrid, gene16683-v1.0-hybrid, gene24024-v1.0-hybrid,
gene18218-v1.0-hybrid, gene19887-v1.0-hybrid, gene03187-v1.0-hybrid, gene01967-v1.0-hybrid, gene05076-v1.0-hybrid, gene05110-v1.0-hybrid, gene19583-v1.0-hybrid, gene05837-v1.0-hybrid, gene23352-v1.0-hybrid, gene19205-v1.0-hybrid, gene09726-v1.0-hybrid, gene09578-v1.0-hybrid, gene19584-v1.0-hybrid, gene00881-v1.0-hybrid, gene31013-v1.0-hybrid, gene20859-v1.0-hybrid, gene27599-v1.0-hybrid, gene12529-v1.0-hybrid, gene19994-v1.0-hybrid, gene15420-v1.0-hybrid, gene03613-v1.0-hybrid, gene05182-v1.0-hybrid, gene21265-v1.0-hybrid, gene02672-v1.0-hybrid, gene10429-v1.0-hybrid,
gene02464-v1.0-hybrid, gene29738-v1.0-hybrid, gene28180-v1.0-hybrid, gene26935-v1.0-hybrid, gene18107-v1.0-hybrid, gene22917-v1.0-hybrid, gene11777-v1.0-hybrid, gene16695-v1.0-hybrid, gene28415-v1.0-hybrid, gene10854-v1.0-hybrid, gene32651-v1.0-hybrid, gene16092-v1.0-hybrid, gene16273-v1.0-hybrid, gene21963-v1.0-hybrid, gene11124-v1.0-hybrid, gene29851-v1.0-hybrid, gene30456-v1.0-hybrid, gene03276-v1.0-hybrid, gene06693-v1.0-hybrid, gene27851-v1.0-hybrid, gene09174-v1.0-hybrid, gene16338-v1.0-hybrid, gene22410-v1.0-hybrid, gene08448-v1.0-hybrid, gene34580-v1.0-hybrid,
gene26862-v1.0-hybrid, gene14707-v1.0-hybrid, gene11086-v1.0-hybrid, gene12762-v1.0-hybrid, gene30526-v1.0-hybrid, gene28189-v1.0-hybrid, gene06418-v1.0-hybrid, gene22945-v1.0-hybrid, gene10243-v1.0-hybrid, gene07504-v1.0-hybrid, gene05304-v1.0-hybrid, gene26842-v1.0-hybrid, gene12500-v1.0-hybrid, gene09858-v1.0-hybrid, gene28589-v1.0-hybrid, gene11297-v1.0-hybrid, gene28343-v1.0-hybrid, gene08682-v1.0-hybrid, gene03069-v1.0-hybrid, gene05013-v1.0-hybrid, gene05334-v1.0-hybrid, gene24490-v1.0-hybrid, gene22036-v1.0-hybrid, gene03639-v1.0-hybrid, gene28594-v1.0-hybrid,
gene15169-v1.0-hybrid, gene19750-v1.0-hybrid, gene28948-v1.0-hybrid, gene23252-v1.0-hybrid, gene26748-v1.0-hybrid, gene32434-v1.0-hybrid, gene15016-v1.0-hybrid, gene11266-v1.0-hybrid, gene21361-v1.0-hybrid, gene22003-v1.0-hybrid, gene16968-v1.0-hybrid, gene29864-v1.0-hybrid, gene24160-v1.0-hybrid, gene29569-v1.0-hybrid, gene27269-v1.0-hybrid, gene18343-v1.0-hybrid, gene03653-v1.0-hybrid, gene10081-v1.0-hybrid, gene24894-v1.0-hybrid, gene22058-v1.0-hybrid, gene25920-v1.0-hybrid, gene26546-v1.0-hybrid, gene32089-v1.0-hybrid, gene03518-v1.0-hybrid, gene30947-v1.0-hybrid,
gene09560-v1.0-hybrid, gene11299-v1.0-hybrid, gene26950-v1.0-hybrid, gene26130-v1.0-hybrid, gene20651-v1.0-hybrid, gene12518-v1.0-hybrid, gene30273-v1.0-hybrid, gene03969-v1.0-hybrid, gene10624-v1.0-hybrid, gene27701-v1.0-hybrid, gene08265-v1.0-hybrid

Regulon: gene32028-v1.0-hybrid targets
